Aromatic Compounds Degradation, B Ketoadipate pathway in Mycobacterium intracellulare ATCC 13950
Subsystem of EMBL GEMs Mycobacterium intracellulare ATCC 13950, a genome-scale metabolic model of Mycobacterium intracellulare ATCC 13950. It holds 7 reactions and 7 genes.
The model file names no subsystems; reactions are grouped by the subsystem or pathway that their identifiers have in BiGG, VMH, KEGG or MetaCyc, so a group may be only a fragment of its pathway.

1. Benzoate 1,2-dioxygenase (BZ12DOX), EC 1.14.12.10
   H+ + NADH + O2 + Benzoate → NAD+ + Cis-1,2-Dihydroxycyclohexa-3,5-diene-1-carboxylate  (cytosol)

2. 1,2-dihydrodihydroxybenzoate dehydrogenase (BZDIOLDH), EC 1.3.1.25
   NAD+ + Cis-1,2-Dihydroxycyclohexa-3,5-diene-1-carboxylate → CO2 + NADH + Catechol  (cytosol)
   Genes: OCU_RS27670 [WP_014379034_1]

3. 3-oxoadipate enol-lactone hydrolase (OXOAEL), EC 3.1.1.24
   H2O + 5-Oxo-4,5-dihydrofuran-2-acetate → H+ + 3-Oxoadipate  (cytosol)
   Genes: OCU_RS48610 [WP_014381419_1]

4. 3-oxoadipate CoA-transferase (3OADPCOAT), EC 2.8.3.6
   Succinyl-CoA + 3-Oxoadipate → 3-Oxoadipyl-CoA + Succinate  (cytosol)

5. Vanillateoxygen oxidoreductase  demethylating (VNTDM), EC 1.14.13.82
   H+ + NADH + O2 + Vanillate → Formaldehyde + H2O + NAD+ + 3,4-Dihydroxybenzoate  (cytosol)
   Genes: WP_009952925.1 and OCU_RS41175 [WP_036459260_1]

6. Protocatechuate 3 4 dioxygenase (PCADYOX), EC 1.13.11.3
   O2 + 3,4-Dihydroxybenzoate → 2 H+ + Cis,cis-Butadiene-1,2,4-tricarboxylate  (cytosol)
   Genes: OCU_RS41160 [WP_014380536_1] and pcaH [WP_014380537_1]

7. MUCCY kt (MUCCY_kt), EC 5.5.1.2
   H+ + Cis,cis-Butadiene-1,2,4-tricarboxylate → 4-Carboxymuconolactone  (cytosol)
   Genes: OCU_RS41155 [WP_014380535_1]

Genes: OCU_RS27670, OCU_RS41155, OCU_RS48610, OCU_RS41160, pcaH, WP_009952925.1, OCU_RS41175